Glycerolipid metabolism in Campylobacter lanienae NCTC 13004
Subsystem of 1031753.3 (emmamglass/ProbioticsAndWomensHealth), a genome-scale metabolic model of Campylobacter lanienae NCTC 13004. It holds 3 reactions and 3 genes.
The model file names no subsystems; reactions are grouped by the subsystem or pathway that their identifiers have in BiGG, VMH, KEGG or MetaCyc, so a group may be only a fragment of its pathway.
Identifiers like lut:Lupro_09890 are KEGG genes, often of other species, which seem to stand in for this genome's matching genes.

1. Phosphatidylglycerol:Membrane-Derived-Oligosaccharide-D-Glucose Glycerophosphotransferase (rxn06850_c), EC 2.7.8.20
   Diglucosyl-diacylglycerol + Phosphatidylglycerol <=> Glycerophosphoglycoglycerolipid + 1,2-Diacyl-sn-glycerol  (cytosol)
   Genes: lut:Lupro_09890

2. ATP:1,2-diacylglycerol 3-phosphotransferase (rxn06139_c), EC 2.7.1.107
   ATP + 1,2-Diacyl-sn-glycerol <=> ADP + 1,2-diacyl-sn-glycerol 3-phosphate + H+  (cytosol)
   Genes: apr:Apre_0330 or clx:CLAN_0309

3. ATP:glycerol 3-phosphotransferase (rxn00615_c), EC 2.7.1.30
   Glycerol + ATP <=> ADP + H+ + Glycerol-3-phosphate  (cytosol)

Genes: apr:Apre_0330, clx:CLAN_0309, lut:Lupro_09890